# Cell wall organisation > cutin and suberin > cuticular lipid formation > alkane-forming pathway > CER1-CER3 alkane-forming complex

Organism: Sequoiadendron giganteum
Source: MapMan bin assignment (PLAZA 5.0)

Cell wall organisation > cutin and suberin > cuticular lipid formation > alkane-forming pathway > CER1-CER3 alkane-forming complex > aldehyde decarbonylase component CER1 (7):
SEGI_41223, SEGI_07441, SEGI_21403, SEGI_41243, SEGI_05141, SEGI_24141, SEGI_08675

Cell wall organisation > cutin and suberin > cuticular lipid formation > alkane-forming pathway > CER1-CER3 alkane-forming complex > aldehyde-generating component CER3 (7):
SEGI_05141, SEGI_07441, SEGI_08675, SEGI_21403, SEGI_24141, SEGI_41223, SEGI_41243

Cell wall organisation > cutin and suberin > cuticular lipid formation > alkane-forming pathway > CER1-CER3 alkane-forming complex > electron supply module (6):
SEGI_18220, SEGI_12148, SEGI_31187, SEGI_12642, SEGI_11152, SEGI_35141

Identifier: 21.9.1.7.1
Parent bin: Cell wall organisation > cutin and suberin > cuticular lipid formation > alkane-forming pathway
Child terms with annotated genes: Cell wall organisation > cutin and suberin > cuticular lipid formation > alkane-forming pathway > CER1-CER3 alkane-forming complex > aldehyde decarbonylase component CER1 (7); Cell wall organisation > cutin and suberin > cuticular lipid formation > alkane-forming pathway > CER1-CER3 alkane-forming complex > aldehyde-generating component CER3 (7); Cell wall organisation > cutin and suberin > cuticular lipid formation > alkane-forming pathway > CER1-CER3 alkane-forming complex > electron supply module (6)
